Protein translocation > nucleus > nucleocytoplasmic transport > nuclear pore complex (NPC) > outer ring > scaffold nucleoporin (NUP107)
Populus trichocarpa, MapMan bin assignment (PLAZA 5.0)

Identifier: 23.5.1.1.1.2
Parent bin: Protein translocation > nucleus > nucleocytoplasmic transport > nuclear pore complex (NPC) > outer ring

Genes assigned to this bin (1):
- LOC18094702 (nuclear pore complex protein NUP107)
